MapMan bin: Protein biosynthesis > ribosome biogenesis > large ribosomal subunit (LSU) > LSU processome > pre-60S ribosomal subunit nuclear export > NOC export complexes > component NOC2
Species: Oropetium thomaeum
Database: MapMan bin assignment (PLAZA 5.0)
Identifier: 17.1.2.2.2.1.2
Parent bin: Protein biosynthesis > ribosome biogenesis > large ribosomal subunit (LSU) > LSU processome > pre-60S ribosomal subunit nuclear export > NOC export complexes

Genes assigned to this bin (2):
- Ot_Chr10_g26127
- Ot_Chr1_g09354
